EMBL GEMs Corynebacterium pyruviciproducens ATCC BAA 1742: Fatty acid activation
Organism: Corynebacterium pyruviciproducens ATCC BAA 1742
3 reactions and 3 genes.
The model file names no subsystems; reactions are grouped by the subsystem or pathway that their identifiers have in BiGG, VMH, KEGG or MetaCyc, so a group may be only a fragment of its pathway.

1. Fatty acid  CoA ligase  hexadecanoate (FACOAL160), EC 6.2.1.3
   ATP + CoA + Hexadecanoate (n-C16:0) -> AMP + Palmitoyl-CoA (n-C16:0CoA) + Diphosphate  (cytosol)
   Genes: WP_016458031.1 or WP_016459052.1 or WP_040427301.1

2. Fatty acid  CoA ligase  hexadecenoate (FACOAL161)
   ATP + CoA + Hexadecenoate (n-C16:1) -> AMP + Hexadecenoyl-CoA (n-C16:1CoA) + Diphosphate  (cytosol)
   Genes: WP_016458031.1 or WP_016459052.1

3. Fatty acid  CoA ligase  octadecenoate (FACOAL181)
   ATP + CoA + Octadecenoate (n-C18:1) -> AMP + Octadecenoyl-CoA (n-C18:1CoA) + Diphosphate  (cytosol)
   Genes: WP_016458031.1 or WP_016459052.1